Aeromonas_bestiarum_S25_bc25_testmultiplegenomes (TheMEMOLab/SalmonMicrobialGenomeAtlas_SMGA): Propanoate metabolism
Organism: Aeromonas bestiarum
8 reactions and 15 genes.

1. Acetoacetyl Coenzyme A:Acetate Coa-Transferase, EC 6.2.1.16
   Acetoacetate + ATP + CoA => Acetoacetyl-CoA + AMP + Diphosphate  (cytosol)
   Genes: (Aeromonas_bestiarum_S25_bc25__testmultiplegenomes.RAST.CDS.2383 or Aeromonas_bestiarum_S25_bc25__testmultiplegenomes.RAST.CDS.872 or Aeromonas_bestiarum_S25_bc25__testmultiplegenomes.RAST.CDS.2291 or Aeromonas_bestiarum_S25_bc25__testmultiplegenomes.RAST.CDS.1094 or Aeromonas_bestiarum_S25_bc25__testmultiplegenomes.RAST.CDS.1259 or Aeromonas_bestiarum_S25_bc25__testmultiplegenomes.RAST.CDS.2382) or Aeromonas_bestiarum_S25_bc25__testmultiplegenomes.RAST.CDS.234

2. Acylyl-CoA reductase
   H+ + NADPH + acryloyl-CoA(4-) <=> NADP+ + Propanoyl-CoA  (cytosol)
   Genes: Aeromonas_bestiarum_S25_bc25__testmultiplegenomes.RAST.CDS.29

3. 2-Methylcitrate Synthase, EC 2.3.3.5
   H2O + Oxaloacetate + Propanoyl-CoA => 2-methylcitrate(3-) + CoA + H+  (cytosol)
   Genes: Aeromonas_bestiarum_S25_bc25__testmultiplegenomes.RAST.CDS.2519

4. 2-methylcitrate dehydratase, EC 4.2.1.79
   2-methylcitrate(3-) => (Z)-but-2-ene-1,2,3-tricarboxylate + H2O  (cytosol)
   Genes: Aeromonas_bestiarum_S25_bc25__testmultiplegenomes.RAST.CDS.2521

5. 2-Methylisocitrate Dehydratase, EC 4.2.1.99
   (Z)-but-2-ene-1,2,3-tricarboxylate + H2O <=> (2S,3R)-3-hydroxybutane-1,2,3-tricarboxylate  (cytosol)
   Genes: Aeromonas_bestiarum_S25_bc25__testmultiplegenomes.RAST.CDS.642

6. methylisocitrate lyase, EC 4.1.3.30
   (2S,3R)-3-hydroxybutane-1,2,3-tricarboxylate <=> Pyruvate + Succinate  (cytosol)
   Genes: Aeromonas_bestiarum_S25_bc25__testmultiplegenomes.RAST.CDS.2518

7. Phosphate acetyltransferase, EC 2.3.1.222, 2.3.1.8
   phosphate + Propanoyl-CoA => CoA + Propanoyl phosphate  (cytosol)
   Genes: Aeromonas_bestiarum_S25_bc25__testmultiplegenomes.RAST.CDS.1047

8. 2-Oxobutanoate formate lyase, EC 2.3.1, 2.3.1.54
   2-Oxobutanoate + CoA => Formate + Propanoyl-CoA  (cytosol)
   Genes: Aeromonas_bestiarum_S25_bc25__testmultiplegenomes.RAST.CDS.3222 or Aeromonas_bestiarum_S25_bc25__testmultiplegenomes.RAST.CDS.2882

Genes: Aeromonas_bestiarum_S25_bc25__testmultiplegenomes.RAST.CDS.2383, Aeromonas_bestiarum_S25_bc25__testmultiplegenomes.RAST.CDS.872, Aeromonas_bestiarum_S25_bc25__testmultiplegenomes.RAST.CDS.2291, Aeromonas_bestiarum_S25_bc25__testmultiplegenomes.RAST.CDS.1094, Aeromonas_bestiarum_S25_bc25__testmultiplegenomes.RAST.CDS.1259, Aeromonas_bestiarum_S25_bc25__testmultiplegenomes.RAST.CDS.2382, Aeromonas_bestiarum_S25_bc25__testmultiplegenomes.RAST.CDS.234, Aeromonas_bestiarum_S25_bc25__testmultiplegenomes.RAST.CDS.29, Aeromonas_bestiarum_S25_bc25__testmultiplegenomes.RAST.CDS.2521, Aeromonas_bestiarum_S25_bc25__testmultiplegenomes.RAST.CDS.2518, Aeromonas_bestiarum_S25_bc25__testmultiplegenomes.RAST.CDS.2519, Aeromonas_bestiarum_S25_bc25__testmultiplegenomes.RAST.CDS.642, Aeromonas_bestiarum_S25_bc25__testmultiplegenomes.RAST.CDS.3222, Aeromonas_bestiarum_S25_bc25__testmultiplegenomes.RAST.CDS.2882, Aeromonas_bestiarum_S25_bc25__testmultiplegenomes.RAST.CDS.1047